Lipoprotein biosynthesis (signal peptide cleavage) in Myroides pelagicus

Class: Protein modification. Proteins placed by automatic annotation (unreviewed entries).

Other members. Genes: lspA (GJV77_03110, A0A7K1GJ52)
